NAD(+) biosynthesis in Liquorilactobacillus aquaticus DSM 21051

Class: Cofactor biosynthesis. Proteins placed by automatic annotation (unreviewed entries).

Sub-pathway: iminoaspartate from L-aspartate (oxidase route)
Step 1 of 1: L-aspartate oxidase (EC 1.4.3.16). Genes: FC19_GL000181 (A0A0R2D0P3)
  L-aspartate + O2 = iminosuccinate + H2O2 [RHEA:25876]

Sub-pathway: nicotinate D-ribonucleotide from nicotinate
Step 1 of 1: nicotinate phosphoribosyltransferase (EC 6.3.4.21). Genes: FC19_GL001335 (A0A0R2CWA2), FC19_GL001421 (A0A0R2CWX4)
  5-phospho-alpha-D-ribose 1-diphosphate + nicotinate + ATP + H2O = nicotinate beta-D-ribonucleotide + ADP + phosphate + diphosphate [RHEA:36163]

Sub-pathway: quinolinate from iminoaspartate
Step 1 of 1: quinolinate synthase (EC 2.5.1.72). Genes: nadA (FC19_GL000183, A0A0R2D557)
  iminosuccinate + dihydroxyacetone phosphate = quinolinate + phosphate + 2 H2O + H(+) [RHEA:25888]

Sub-pathway: nicotinate D-ribonucleotide from quinolinate
Step 1 of 1: nicotinate-nucleotide diphosphorylase (carboxylating) (EC 2.4.2.19). Genes: FC19_GL000182 (A0A0R2DAB5)
  nicotinate beta-D-ribonucleotide + CO2 + diphosphate = quinolinate + 5-phospho-alpha-D-ribose 1-diphosphate + 2 H(+) [RHEA:12733]

Sub-pathway: deamido-NAD(+) from nicotinate D-ribonucleotide
Step 1 of 1: nicotinate-nucleotide adenylyltransferase (EC 2.7.7.18). Genes: nadD (FC19_GL000911, A0A0R2CYP9)
  nicotinate beta-D-ribonucleotide + ATP + H(+) = deamido-NAD(+) + diphosphate [RHEA:22860]

Sub-pathway: NAD(+) from deamido-NAD(+) (ammonia route)
Step 1 of 1: NAD(+) synthase (EC 6.3.1.5). Genes: nadE (FC19_GL001420, A0A0R2D236)
  deamido-NAD(+) + NH4(+) + ATP = AMP + diphosphate + NAD(+) + H(+) [RHEA:21188]
